Organism: Gilliamella apicola. Proteins placed by automatic annotation (unreviewed entries).

Sub-pathway: 3-deoxy-D-manno-octulosonate from D-ribulose 5-phosphate
Step 2 of 3: 3-deoxy-8-phosphooctulonate synthase (EC 2.5.1.55). Genes: kdsA (DKK70_05750, A0A2V4EBL5)
  D-arabinose 5-phosphate + phosphoenolpyruvate + H2O = 3-deoxy-alpha-D-manno-2-octulosonate-8-phosphate + phosphate [RHEA:14053]

Pathway: 3-deoxy-D-manno-octulosonate biosynthesis (carbohydrate biosynthesis) in Gilliamella apicola.
